# Glycine, serine and threonine metabolism - Methylophaga nitratireducenticrescens
KEGG pathway mej00260
Organism: Methylophaga nitratireducenticrescens (Prokaryotes > Bacteria > other Gammaproteobacteria > Methylophaga)
Derived from the reference map by orthology, which does not show that the pathway is active here.
Class: Metabolism > Amino acid metabolism

## Threonine biosynthesis, aspartate => homoserine => threonine (module M00018, complete in this genome)
1. L-Aspartate => 4-Phospho-L-aspartate. ATP + L-Aspartate <=> ADP + 4-Phospho-L-aspartate (R00480, EC 2.7.2.4). Catalysed by aspartate kinase: Q7A_1662, Q7A_1478.
2. 4-Phospho-L-aspartate => L-Aspartate 4-semialdehyde. L-Aspartate 4-semialdehyde + Orthophosphate + NADP+ <=> 4-Phospho-L-aspartate + NADPH + H+ (R02291, EC 1.2.1.11). Catalysed by aspartate-semialdehyde dehydrogenase: Q7A_2199.
3. L-Aspartate 4-semialdehyde <=> L-Homoserine. L-Homoserine + NAD+ <=> L-Aspartate 4-semialdehyde + NADH + H+ (R01773, EC 1.1.1.3). Catalysed by homoserine dehydrogenase: Q7A_3064. Alternatively: L-Homoserine + NADP+ <=> L-Aspartate 4-semialdehyde + NADPH + H+ (R01775, EC 1.1.1.3). Catalysed by homoserine dehydrogenase: Q7A_3064.
4. L-Homoserine => O-Phospho-L-homoserine. ATP + L-Homoserine <=> ADP + O-Phospho-L-homoserine (R01771, EC 2.7.1.39). Catalysed by homoserine kinase type II: Q7A_2478.
5. O-Phospho-L-homoserine => L-Threonine. O-Phospho-L-homoserine + H2O <=> L-Threonine + Orthophosphate (R01466, EC 4.2.3.1). Catalysed by threonine synthase: Q7A_3063.

## Ectoine biosynthesis, aspartate => ectoine (module M00033, complete in this genome)
1. L-Aspartate => 4-Phospho-L-aspartate. Reaction R00480 (Q7A_1662, Q7A_1478), as in step 1 of module M00018.
2. 4-Phospho-L-aspartate => L-Aspartate 4-semialdehyde. Reaction R02291 (Q7A_2199), as in step 2 of module M00018.
3. L-Aspartate 4-semialdehyde => L-2,4-Diaminobutanoate. L-Glutamate + L-Aspartate 4-semialdehyde <=> 2-Oxoglutarate + L-2,4-Diaminobutanoate (R06977, EC 2.6.1.76). Catalysed by diaminobutyrate-2-oxoglutarate transaminase: ectB (Q7A_1476), Q7A_1187.
4. L-2,4-Diaminobutanoate => N(gamma)-Acetyldiaminobutyrate. L-2,4-Diaminobutanoate + Acetyl-CoA <=> N(gamma)-Acetyldiaminobutyrate + CoA (R06978, EC 2.3.1.178). Catalysed by L-2,4-diaminobutyric acid acetyltransferase: ectA (Q7A_1475).
5. N(gamma)-Acetyldiaminobutyrate => Ectoine. N(gamma)-Acetyldiaminobutyrate <=> H2O + Ectoine (R06979, EC 4.2.1.108). Catalysed by L-ectoine synthase: Q7A_1477.

## Serine biosynthesis, glycerate-3P => serine (module M00020, partly present)
1. 3-Phospho-D-glycerate <=> 3-Phosphonooxypyruvate. Reaction R01513. No gene is listed for this step.
2. 3-Phosphonooxypyruvate <=> O-Phospho-L-serine. O-Phospho-L-serine + 2-Oxoglutarate <=> 3-Phosphonooxypyruvate + L-Glutamate (R04173, EC 2.6.1.52). Catalysed by phosphoserine aminotransferase: Q7A_2097, Q7A_455.
3. O-Phospho-L-serine => L-Serine. O-Phospho-L-serine + H2O <=> L-Serine + Orthophosphate (R00582, EC 3.1.3.3). Catalysed by phosphoserine phosphatase: serB (Q7A_2246).

## Further reactions
  Glycine <=> L-Serine. 5,10-Methylenetetrahydrofolate + Glycine + H2O <=> Tetrahydrofolate + L-Serine (R00945, EC 2.1.2.1). Catalysed by glycine hydroxymethyltransferase: glyA (Q7A_2278).
  L-Serine => Pyruvate. L-Serine <=> Pyruvate + Ammonia (R00220, EC 4.3.1.19). Catalysed by threonine dehydratase: ilvA (Q7A_2966).
  Dihydrolipoylprotein => Lipoylprotein. Dihydrolipoylprotein + NAD+ <=> Lipoylprotein + NADH + H+ (R03815, EC 1.8.1.4). Catalysed by dihydrolipoyl dehydrogenase: lpdA (Q7A_2083).
  L-Allothreonine => L-2-Amino-3-oxobutanoic acid. L-Allothreonine + NADP+ <=> L-2-Amino-3-oxobutanoic acid + NADPH + H+ (R10851, EC 1.1.1.381). Catalysed by 3-hydroxy acid dehydrogenase / malonic semialdehyde reductase: Q7A_1156.
  L-Threonine => 2-Oxobutanoate. L-Threonine <=> 2-Oxobutanoate + Ammonia (R00996, EC 4.3.1.19). Catalysed by threonine dehydratase: ilvA.
  L-Serine => Phosphatidylserine. CDP-diacylglycerol + L-Serine <=> CMP + Phosphatidylserine (R01800, EC 2.7.8.8). Catalysed by CDP-diacylglycerol---serine O-phosphatidyltransferase: pssA (Q7A_2045).
  L-Serine => L-Tryptophan. L-Serine + Indoleglycerol phosphate <=> L-Tryptophan + D-Glyceraldehyde 3-phosphate + H2O (R02722, EC 4.2.1.20). Catalysed by tryptophan synthase alpha chain: Q7A_2193; tryptophan synthase beta chain: trpB (Q7A_2194).
  2-Phospho-D-glycerate <=> 3-Phospho-D-glycerate (R01518, EC 5.4.2.12). Catalysed by 2,3-bisphosphoglycerate-independent phosphoglycerate mutase: Q7A_327.

## Other genes on the map
  gcvH (Q7A_2551): glycine cleavage system protein H [K02437]

## Modules complete in this genome
  Ectoine biosynthesis, aspartate => ectoine (M00033)
  Threonine biosynthesis, aspartate => homoserine => threonine (M00018)
